Lysine biosynthesis in Henningerozyma blattae
Subsystem of ecModel_batch (Yeast-Species-GEMs, ec_Tetrapisispora_blattae_GEM), a genome-scale metabolic model of Henningerozyma blattae. It holds 20 reactions and 13 genes.

1. homocitrate synthase, EC 2.3.3.14
   2-oxoglutarate + acetyl-CoA + H2O -> CoA + H+ + homocitrate  (nucleus)
   Genes: LYS21 or LYS20

2. homocitrate synthase, EC 2.3.3.14
   2-oxoglutarate + acetyl-CoA + H2O -> CoA + H+ + homocitrate  (mitochondrion)
   Genes: LYS21 or LYS20

3. 2-methylcitrate dehydratase, EC 4.2.1.36
   homocitrate -> but-1-ene-1,2,4-tricarboxylic acid + H2O  (mitochondrion)
   Genes: LYS4

4. 2-methylcitrate dehydratase (reversible), EC 4.2.1.36
   but-1-ene-1,2,4-tricarboxylic acid + H2O -> homocitrate  (mitochondrion)
   Genes: LYS4

5. homoacontinate hydratase (arm)
   but-1-ene-1,2,4-tricarboxylic acid + H2O -> pmet_r_0542  (mitochondrion)
   Genes: ACO2 or LYS4

6. homoacontinate hydratase (No1)
   pmet_r_0542 [mitochondrion] + 0.00037037 prot_I2H0B0 [cytoplasm] -> homoisocitrate [mitochondrion]
   Genes: ACO2

7. homoisocitrate dehydrogenase, EC 1.1.1.87
   homoisocitrate + NAD -> 2-oxoadipic acid + CO2 + H+ + NADH  (mitochondrion)
   Genes: LYS12

8. homoacontinate hydratase (reversible) (arm)
   homoisocitrate -> pmet_r_0542_REV  (mitochondrion)
   Genes: ACO2 or LYS4

9. homoacontinate hydratase (reversible) (No1)
   1.382e-10 prot_I2H0B0 [cytoplasm] + pmet_r_0542_REV [mitochondrion] -> but-1-ene-1,2,4-tricarboxylic acid [mitochondrion] + H2O [mitochondrion]
   Genes: ACO2

10. homoacontinate hydratase (reversible) (No2)
   1.382e-10 prot_I2GUZ4 [cytoplasm] + pmet_r_0542_REV [mitochondrion] -> but-1-ene-1,2,4-tricarboxylic acid [mitochondrion] + H2O [mitochondrion]
   Genes: LYS4

11. homoacontinate hydratase (No2)
   pmet_r_0542 [mitochondrion] + 0.00037037 prot_I2GUZ4 [cytoplasm] -> homoisocitrate [mitochondrion]
   Genes: LYS4

12. aspartate kinase (No1)
   ATP + L-aspartate + 1.2237e-06 prot_I2H3G3 -> 4-phospho-L-aspartate + ADP  (cytoplasm)
   Genes: HOM3

13. aspartate-semialdehyde dehydrogenase, EC 1.2.1.11
   4-phospho-L-aspartate + H+ + NADPH -> L-aspartate 4-semialdehyde + NADP(+) + phosphate  (cytoplasm)
   Genes: HOM2

14. homoserine dehydrogenase (NADH) (No1)
   H+ + L-aspartate 4-semialdehyde + NADH + 1.2302e-05 prot_I2H587 -> L-homoserine + NAD  (cytoplasm)
   Genes: HOM6

15. homoserine dehydrogenase (NADP) (No1)
   H+ + L-aspartate 4-semialdehyde + NADPH + 1.2302e-05 prot_I2H587 -> L-homoserine + NADP(+)  (cytoplasm)
   Genes: HOM6

16. 2-aminoadipate transaminase, EC 2.6.1.39, 2.6.1.57, 2.6.1.7
   2-oxoadipic acid + L-glutamate -> 2-oxoglutarate + L-2-aminoadipate  (cytoplasm)
   Genes: YER152C

17. 2-aminoadipate transaminase (reversible), EC 2.6.1.39, 2.6.1.57, 2.6.1.7
   2-oxoglutarate + L-2-aminoadipate -> 2-oxoadipic acid + L-glutamate  (cytoplasm)
   Genes: YER152C

18. saccharopine dehydrogenase (NADP, L-glutamate forming), EC 1.5.1.10
   H+ + L-allysine + L-glutamate + NADPH -> H2O + L-saccharopine + NADP(+)  (cytoplasm)
   Genes: LYS9

19. saccharopine dehydrogenase (NAD, L-lysine forming) (No1)
   H2O + L-saccharopine + NAD + 1.4775e-05 prot_I2H0L3 -> 2-oxoglutarate + H+ + L-lysine + NADH  (cytoplasm)
   Genes: LYS1

20. L-aminoadipate-semialdehyde dehydrogenase (NADPH), EC 1.2.1.31, 1.2.1.95, 2.7.8.7
   ATP + H+ + L-2-aminoadipate + NADPH -> AMP + diphosphate + L-allysine + NADP(+)  (cytoplasm)
   Genes: LYS2 and LYS5

Genes: YER152C, LYS4, HOM2, LYS21, LYS20, LYS12, LYS2, LYS5, LYS9, HOM3, ACO2, HOM6, LYS1